MapMan bin: Amino acid metabolism > aspartate group amino acid biosynthesis > aspartate-derived amino acids > threonine > threonine synthase
Species: Marchantia polymorpha
Database: MapMan bin assignment (MapMan store resource 538)
Identifier: 4.2.2.7.1
Parent bin: Amino acid metabolism > aspartate group amino acid biosynthesis > aspartate-derived amino acids > threonine

Genes assigned to this bin (1):
- mapoly0035s0120
